RNA processing > RNA modification > RNA 5'-end processing > RNA-dependent RNase P complex > component RPP14/POP5
Glycine max, MapMan bin assignment (MapMan store resource 533)

Identifier: 16.2.1.2.5
Parent bin: RNA processing > RNA modification > RNA 5'-end processing > RNA-dependent RNase P complex

Genes assigned to this bin (2):
- LOC100779855 (probable ribonuclease P/MRP protein subunit POP5)
- LOC100527772 (uncharacterized LOC100527772)
